Organism: Devriesea agamarum IMP2, genome GCF_900070355.1 (Actinomycetota); 32 of 33 orthologous groups of one pathway present.

- RplA, Ribosomal protein L1 (COG0081): BN1724_RS10390 (WP_058235305.1, 238 aa)
- RplB, Ribosomal protein L2 (COG0090): BN1724_RS10480 (WP_058235320.1, 278 aa)
- RplC, Ribosomal protein L3 (COG0087): BN1724_RS10465 (WP_058235317.1, 226 aa)
- RplD, Ribosomal protein L4 (COG0088): BN1724_RS10470 (WP_058235318.1, 227 aa)
- RplE, Ribosomal protein L5 (COG0094): BN1724_RS10545 (WP_058235333.1, 189 aa)
- RplF, Ribosomal protein L6P/L9E (COG0097): BN1724_RS10560 (WP_058235336.1, 180 aa)
- RplI, Ribosomal protein L9 (COG0359): BN1724_RS08535 (WP_058235012.1, 155 aa)
- RplJ, Ribosomal protein L10 (COG0244): BN1724_RS10400 (WP_058235307.1, 171 aa)
- RplK, Ribosomal protein L11 (COG0080): BN1724_RS10385 (WP_058235304.1, 143 aa)
- RplL, Ribosomal protein L7/L12 (COG0222): BN1724_RS10405 (WP_058235955.1, 128 aa)
- RplM, Ribosomal protein L13 (COG0102): BN1724_RS10755 (WP_058235367.1, 147 aa)
- RplN, Ribosomal protein L14 (COG0093): BN1724_RS10535 (WP_058235331.1, 122 aa)
- RplO, Ribosomal protein L15 (COG0200): BN1724_RS10580 (WP_058235340.1, 154 aa)
- RplP, Ribosomal protein L16/L10AE (COG0197): BN1724_RS10500 (WP_058235324.1, 139 aa)
- RplQ, Ribosomal protein L17 (COG0203): BN1724_RS10620 (WP_058235346.1, 176 aa)
- RplR, Ribosomal protein L18 (COG0256): BN1724_RS10565 (WP_058235337.1, 128 aa)
- RplS, Ribosomal protein L19 (COG0335): BN1724_RS11730 (WP_058235512.1, 116 aa)
- RplT, Ribosomal protein L20 (COG0292): BN1724_RS12285 (WP_058235595.1, 126 aa)
- RplU, Ribosomal protein L21 (COG0261): BN1724_RS03160 (WP_197671752.1, 102 aa)
- RplV, Ribosomal protein L22 (COG0091): BN1724_RS10490 (WP_058235322.1, 121 aa)
- RplW, Ribosomal protein L23 (COG0089): BN1724_RS10475 (WP_058235319.1, 100 aa)
- RplX, Ribosomal protein L24 (COG0198): BN1724_RS10540 (WP_058235332.1, 130 aa)
- RplY, Ribosomal protein L25 (general stress protein Ctc) (COG1825): BN1724_RS00745 (WP_058233840.1, 196 aa)
- RpmA, Ribosomal protein L27 (COG0211): BN1724_RS03155 (WP_058234203.1, 82 aa)
- RpmB, Ribosomal protein L28 (COG0227): BN1724_RS06500 (WP_058234704.1, 78 aa)
- RpmC, Ribosomal protein L29 (COG0255): BN1724_RS10505 (WP_058235325.1, 77 aa)
- RpmD, Ribosomal protein L30/L7E (COG1841): BN1724_RS10575 (WP_058235339.1, 60 aa)
- RpmE, Ribosomal protein L31 (COG0254): BN1724_RS03600 (WP_058234268.1, 72 aa), BN1724_RS06485 (WP_058234701.1, 84 aa)
- RpmG, Ribosomal protein L33 (COG0267): BN1724_RS00075 (WP_058235610.1, 56 aa), BN1724_RS06495 (WP_058234703.1, 56 aa)
- RpmH, Ribosomal protein L34 (COG0230): BN1724_RS08625 (WP_058235025.1, 45 aa)
- RpmI, Ribosomal protein L35 (COG0291): BN1724_RS12280 (WP_058235594.1, 64 aa)
- RpmJ, Ribosomal protein L36 (COG0257): BN1724_RS06480 (WP_058234700.1, 41 aa), BN1724_RS12700 (WP_084252984.1, 37 aa)
Not found in this genome: RpmF (COG0333)

Pathway or system: Ribosome 50S subunit.
